AMP biosynthesis via de novo pathway in Ophiophagus hannah

Class: Purine metabolism. Proteins placed by automatic annotation (unreviewed entries).

Sub-pathway: AMP from IMP
Step 1 of 2: adenylosuccinate synthase (EC 6.3.4.4). Genes: adssl1 (L345_02296, V8PCZ8)
  IMP + L-aspartate + GTP = N(6)-(1,2-dicarboxyethyl)-AMP + GDP + phosphate + 2 H(+) [RHEA:15753]
